Polypeptide chain elongation in Fusarium poae

Class: Protein biosynthesis. Proteins placed by automatic annotation (unreviewed entries).

Member. Genes: FPOA_06049 (A0A1B8AYD5)
  ATP + H2O = ADP + phosphate + H(+) [RHEA:13065]
Other members. Genes: MEF1 (FPOA_01435, A0A1B8B441)
